Biotin biosynthesis in Cenarchaeum symbiosum A

Class: Cofactor biosynthesis. Proteins placed by automatic annotation (unreviewed entries).

Sub-pathway: 7,8-diaminononanoate from 8-amino-7-oxononanoate (SAM route)
Step 1 of 1: adenosylmethionine--8-amino-7-oxononanoate transaminase (EC 2.6.1.62). Genes: bioA (CENSYa_0980, A0RW95)
  (8S)-8-amino-7-oxononanoate + S-adenosyl-L-methionine = S-adenosyl-4-methylsulfanyl-2-oxobutanoate + (7R,8S)-7,8-diammoniononanoate [RHEA:16861]

Sub-pathway: biotin from 7,8-diaminononanoate
Step 1 of 2: dethiobiotin synthase (EC 6.3.3.3). Genes: bioD (CENSYa_0979, A0RW94)
  (7R,8S)-7,8-diammoniononanoate + CO2 + ATP = (4R,5S)-dethiobiotin + ADP + phosphate + 3 H(+) [RHEA:15805]
